# Phytohormones > salicylic acid > synthesis

Organism: Ostreococcus lucimarinus
Source: MapMan bin assignment (Mercator4 X4, Ensembl Plants 39)

Phytohormones > salicylic acid > synthesis > isochorismate synthase (1):
- OSTLU_37751 (predicted protein)

Identifier: 11.8.1
Parent bin: Phytohormones > salicylic acid
Child terms with annotated genes: Phytohormones > salicylic acid > synthesis > isochorismate synthase (1)
